L-arginine degradation via ADI pathway in Enorma shizhengliae

Class: Amino-acid degradation. Proteins placed by automatic annotation (unreviewed entries).

Sub-pathway: carbamoyl phosphate from L-arginine
Step 1 of 2: arginine deiminase (EC 3.5.3.6). Genes: arcA (GJE22_03095, A0A7K0G9C4)
  L-arginine + H2O = L-citrulline + NH4(+) [RHEA:19597]
